Glycolysis in Roseibium album

Class: Carbohydrate degradation. Proteins placed by automatic annotation (unreviewed entries).

Sub-pathway: D-glyceraldehyde 3-phosphate and glycerone phosphate from D-glucose
Step 2 of 4: glucose-6-phosphate isomerase (EC 5.3.1.9). Genes: pgi (LA5096_00690, A0A0M6ZR35)
  alpha-D-glucose 6-phosphate = beta-D-fructose 6-phosphate [RHEA:11816]
Step 3 of 4: diphosphate--fructose-6-phosphate 1-phosphotransferase (EC 2.7.1.90). Genes: pfp (LA5096_00926, A0A0M6ZT80)
  beta-D-fructose 6-phosphate + diphosphate = beta-D-fructose 1,6-bisphosphate + phosphate + H(+) [RHEA:13613]
Step 4 of 4: fructose-bisphosphate aldolase (EC 4.1.2.13). Genes: fda (LA5096_02948, A0A0M6Z7T0)
  beta-D-fructose 1,6-bisphosphate = D-glyceraldehyde 3-phosphate + dihydroxyacetone phosphate [RHEA:14729]

Sub-pathway: D-glyceraldehyde 3-phosphate from glycerone phosphate
Step 1 of 1: triose-phosphate isomerase (EC 5.3.1.1). Genes: tpiA (LA5096_05263, A0A0M7ATD4)
  D-glyceraldehyde 3-phosphate = dihydroxyacetone phosphate [RHEA:18585]

Sub-pathway: pyruvate from D-glyceraldehyde 3-phosphate
Step 2 of 5: phosphoglycerate kinase (EC 2.7.2.3). Genes: pgk (LA5096_02946, A0A0M6Z3R9)
  (2R)-3-phosphoglycerate + ATP = (2R)-3-phospho-glyceroyl phosphate + ADP [RHEA:14801]
Step 3 of 5: phosphoglycerate mutase (2,3-diphosphoglycerate-dependent) (EC 5.4.2.11); phosphoglycerate mutase (2,3-diphosphoglycerate-independent) (EC 5.4.2.12). Genes: gpmA_1 (LA5096_01536, A0A0M6ZZP6)
  (2R)-2-phosphoglycerate = (2R)-3-phosphoglycerate [RHEA:15901]
Step 4 of 5: phosphopyruvate hydratase (EC 4.2.1.11). Genes: eno (LA5096_05387, A0A0M6ZLR2)
  (2R)-2-phosphoglycerate = phosphoenolpyruvate + H2O [RHEA:10164]
Step 5 of 5: pyruvate kinase (EC 2.7.1.40). Genes: ttuE (LA5096_03027, A0A0M7AAT6)
  pyruvate + ATP = phosphoenolpyruvate + ADP + H(+) [RHEA:18157]
